# Carbon fixation pathways in prokaryotes - Flavobacteriaceae bacterium AU392
KEGG pathway fbq00720
Organism: Flavobacteriaceae bacterium AU392 (Prokaryotes > Bacteria > Bacteroidota > unclassified Flavobacteriaceae)
Genes are placed on KEGG's reference pathway by orthology. The organism may not use every step.
Class: Metabolism > Energy metabolism

Carbon fixation is an important pathway for autotrophs living in various environments. Plants and cyanobacteria fix CO2 as organic compounds using solar energy mainly by the reductive pentose phosphate cycle (also called Calvin cycle, Calvin-Benson cycle, or Calvin-Benson-Bassham cycle). There are, at least, five additional carbon fixation pathways known to exist in autotrophic bacteria and archaea, which differ in reducing compounds, energy source, and oxygen sensitivity of enzymes. (i) The reductive citric acid cycle (Arnon-Buchanan cycle) is found in microaerophiles and anaerobes, such as green sulfur bacteria. In one complete turn of this cycle, four molecules of CO2 are fixed by the enzymes that are sensitive to oxygen, resulting in the production of one molecule of oxaloacetate, which is itself an intermediate of the cycle. (ii) The reductive acetyl-CoA pathway (Wood-Ljungdahl pathway) is found in strictly anaerobic bacteria and archaea (Proteobacteria, Planctomycetes, Spirochaetes, and Euryarchaeota), some of which are methane-forming. A bifunctional enzyme, carbon monoxide dehydrogenase/acetyl-CoA synthase, catalyzes the reactions from CO2 to CO and from CO2 to a methyl group, and then to generate acetyl-CoA. (iii) The 3-hydroxypropionate bicycle is found in some green non-sulphur bacteria of the family Chloroflexaceae. In one complete turn of this bicycle, three molecules of bicarbonate are converted into one molecule of pyruvate. In addition, this bicycle provides the secondary benefit of useful intermediates for biosynthesis: acetyl-CoA, glyoxylate, and succinyl-CoA. (iv) The hydroxypropionate-hydroxybutyrate cycle is found in aerobic Crenarchaeota, Acidianus, Metallosphaera, and Sulfolobales. Some of the intermediates and the carboxylation reactions are the same as in the 3-hydroxypropionate bicycle. One complete turn of this cycle generates two molecules of acetyl-CoA, one of which is reutilized in the the cycle and the other is removed for cell material biosynthesis. (v) The dicarboxylate-hydroxybutyrate cycle was named after its intermediates: succinate (a kind of dicarboxylate) and hydroxybutyrate. This cycle has been found only in Ignicoccus hospitals, a strictly anaerobic hyperthermophilic archaea. Recent genome study suggests that this cycle may exist in Desulfurococcales (to which Ignicoccus belongs) and Thermoproteales (a taxon close to the origin of archaea). The first half of the cycle, from acetyl-CoA to succinate-CoA, corresponds to the reductive citric acid cycle and the latter half of the cycle, from succinate-CoA to two molecules of acetyl-CoA, corresponds to the hydroxypropionate-hydroxybutyrate cycle.

## Reductive citrate cycle (Arnon-Buchanan cycle) (module M00173, partly present)
1. Acetyl-CoA => Pyruvate. 2 Reduced ferredoxin + Acetyl-CoA + CO2 + 2 H+ <=> 2 Oxidized ferredoxin + Pyruvate + CoA (R01196, EC 1.2.7.1). Catalysed by pyruvate-ferredoxin/flavodoxin oxidoreductase: D1817_10685. Alternatively: Pyruvate + CoA + Oxidized flavodoxin <=> Acetyl-CoA + CO2 + Reduced flavodoxin (R10866, EC 1.2.8.1). Catalysed by pyruvate-ferredoxin/flavodoxin oxidoreductase: D1817_10685.
2. Pyruvate => Phosphoenolpyruvate. Reaction R00199 or R00206. No gene is listed for this step.
3. Phosphoenolpyruvate => Oxaloacetate. Reaction R00345. No gene is listed for this step.
  Alternative to steps 2-3: Pyruvate => Oxaloacetate. ATP + Pyruvate + HCO3- <=> ADP + Orthophosphate + Oxaloacetate (R00344, EC 6.4.1.1). Catalysed by pyruvate carboxylase subunit A: accC (D1817_10330).
4. Oxaloacetate => (S)-Malate. (S)-Malate + NAD+ <=> Oxaloacetate + NADH + H+ (R00342, EC 1.1.1.37). Catalysed by malate dehydrogenase: mdh (D1817_05120).
5. (S)-Malate <=> Fumarate. (S)-Malate <=> Fumarate + H2O (R01082, EC 4.2.1.2). Catalysed by fumarate hydratase, class II: fumC (D1817_08445).
6. Fumarate <=> Succinate. Quinone + Succinate <=> Hydroquinone + Fumarate (R02164, EC 1.3.5.1). Catalysed by succinate dehydrogenase flavoprotein subunit: D1817_00640; succinate dehydrogenase iron-sulfur subunit: D1817_00635; succinate dehydrogenase cytochrome b subunit: D1817_00645.
7. Succinate => Succinyl-CoA. ATP + Succinate + CoA <=> ADP + Orthophosphate + Succinyl-CoA (R00405, EC 6.2.1.5). Catalysed by succinyl-CoA synthetase alpha subunit: D1817_08860; succinyl-CoA synthetase beta subunit: D1817_13245.
8. Succinyl-CoA => 2-Oxoglutarate. Reaction R01197. No gene is listed for this step.
9. 2-Oxoglutarate => Isocitrate. Isocitrate + NADP+ <=> 2-Oxoglutarate + CO2 + NADPH + H+ (R00267, EC 1.1.1.42). Catalysed by isocitrate dehydrogenase: D1817_11995.
10. Isocitrate => cis-Aconitate. Isocitrate <=> cis-Aconitate + H2O (R01900, EC 4.2.1.3). Catalysed by aconitate hydratase A / 2-methylisocitrate dehydratase: D1817_12190.
11. cis-Aconitate => Citrate. Citrate <=> cis-Aconitate + H2O (R01325, EC 4.2.1.3). Catalysed by aconitate hydratase A / 2-methylisocitrate dehydratase: D1817_12190.
12. Citrate => (3S)-Citryl-CoA. Reaction R01322. No gene is listed for this step.
13. (3S)-Citryl-CoA => Oxaloacetate + Acetyl-CoA. Reaction R00354. No gene is listed for this step.

## Further reactions
  Acetyl-CoA => Malonyl-CoA. ATP + Acetyl-CoA + HCO3- <=> ADP + Orthophosphate + Malonyl-CoA (R00742, EC 6.4.1.2). Catalysed by acetyl-CoA carboxylase, biotin carboxylase subunit: accC (D1817_01940); acetyl-CoA carboxylase carboxyl transferase subunit alpha: D1817_12090; acetyl-CoA carboxylase carboxyl transferase subunit beta: accD (D1817_13655); acetyl-CoA carboxylase biotin carboxyl carrier protein: accB (D1817_01935).
  (S)-Methylmalonyl-CoA => (R)-Methylmalonyl-CoA. (R)-Methylmalonyl-CoA <=> (S)-Methylmalonyl-CoA (R02765, EC 5.1.99.1). Catalysed by methylmalonyl-CoA/ethylmalonyl-CoA epimerase: mce (D1817_01835).
  (R)-Methylmalonyl-CoA <=> Succinyl-CoA (R00833, EC 5.4.99.2). Catalysed by methylmalonyl-CoA mutase: D1817_06620, D1817_06625.
  Acetoacetyl-CoA => Acetyl-CoA. 2 Acetyl-CoA <=> CoA + Acetoacetyl-CoA (R00238, EC 2.3.1.9). Catalysed by acetyl-CoA C-acetyltransferase: D1817_09745.
  Formate + Tetrahydrofolate => 10-Formyltetrahydrofolate. Tetrahydrofolate + Formate + ATP <=> ADP + Orthophosphate + 10-Formyltetrahydrofolate (R00943, EC 6.3.4.3). Catalysed by formate--tetrahydrofolate ligase: D1817_15290.
  10-Formyltetrahydrofolate => 5,10-Methenyltetrahydrofolate. 5,10-Methenyltetrahydrofolate + H2O <=> 10-Formyltetrahydrofolate + H+ (R01655, EC 3.5.4.9). Catalysed by methylenetetrahydrofolate dehydrogenase (NADP+) / methenyltetrahydrofolate cyclohydrolase: D1817_13890.
  5,10-Methenyltetrahydrofolate => 5,10-Methylenetetrahydrofolate. 5,10-Methylenetetrahydrofolate + NADP+ <=> 5,10-Methenyltetrahydrofolate + NADPH (R01220, EC 1.5.1.5). Catalysed by methylenetetrahydrofolate dehydrogenase (NADP+) / methenyltetrahydrofolate cyclohydrolase: D1817_13890.
  5,10-Methylenetetrahydrofolate => 5-Methyltetrahydrofolate. 5-Methyltetrahydrofolate + NAD+ <=> 5,10-Methylenetetrahydrofolate + NADH + H+ (R07168, EC 1.5.1.54). Catalysed by methylenetetrahydrofolate reductase (NADH): metF (D1817_03870).
  Acetate => Acetyl-CoA. ATP + Acetate + CoA <=> AMP + Diphosphate + Acetyl-CoA (R00235, EC 6.2.1.1). Catalysed by acetyl-CoA synthetase: acs (D1817_10510).
